A KEGG organism pathway
Organism: Actinomyces naeslundii (Prokaryotes > Bacteria > Actinomycetota > Actinomyces)
Genes are placed on KEGG's reference pathway by orthology. The organism may not use every step.

Reactions
* L-Alanine <=> D-Alanine (R00401, EC 5.1.1.1). Catalysed by alanine racemase: alr (ATCC27039_02200).
* D-Alanine => D-Alanyl-D-alanine. ATP + 2 D-Alanine <=> ADP + Orthophosphate + D-Alanyl-D-alanine (R01150, EC 6.3.2.4). Catalysed by D-alanine-D-alanine ligase: ddl (ATCC27039_06170), ddlA (ATCC27039_23640).
* D-Glutamine => D-Glutamate. D-Glutamine + H2O <=> D-Glutamate + Ammonia (R01579, EC 3.5.1.2). Catalysed by phosphoribosylformylglycinamidine synthase subunit PurQ / glutaminase: purL_2 (ATCC27039_18830).
* D-Glutamate => UDP-N-acetylmuramoyl-L-alanyl-D-glutamate. ATP + UDP-N-acetylmuramoyl-L-alanine + D-Glutamate <=> ADP + Orthophosphate + UDP-N-acetylmuramoyl-L-alanyl-D-glutamate (R02783, EC 6.3.2.9). Catalysed by UDP-N-acetylmuramoylalanine--D-glutamate ligase: murD (ATCC27039_12350).
* L-Glutamate <=> D-Glutamate (R00260, EC 5.1.1.3). Catalysed by glutamate racemase: murI (ATCC27039_05080).
* LL-2,6-Diaminoheptanedioate <=> meso-2,6-Diaminoheptanedioate (R02735, EC 5.1.1.7). Catalysed by diaminopimelate epimerase: dapF (ATCC27039_05960).
* meso-2,6-Diaminoheptanedioate => L-Lysine. meso-2,6-Diaminoheptanedioate <=> L-Lysine + CO2 (R00451, EC 4.1.1.20). Catalysed by diaminopimelate decarboxylase: lysA (ATCC27039_15270).

This pathway is D-Amino acid metabolism - Actinomyces naeslundii.
KEGG pathway ane00470
Class: Metabolism > Metabolism of other amino acids
